Glycerol degradation via glycerol kinase pathway in Bordetella genomosp. 10

Class: Polyol metabolism. Proteins placed by automatic annotation (unreviewed entries).

Sub-pathway: sn-glycerol 3-phosphate from glycerol
Step 1 of 1: glycerol kinase (EC 2.7.1.30). Genes: glpK (CAL29_27755, A0A261S2U4)
  glycerol + ATP = sn-glycerol 3-phosphate + ADP + H(+) [RHEA:21644]
